Manes.01G235400 targets
Manihot esculenta, PlantRegMap

Method: promoter motif matches that lie in conserved elements or pass the FunTFBS conservation filter

Targets with a functional binding site (FunTFBS) (7):
Manes.14G170800, Manes.01G182100, Manes.01G141300, Manes.09G043600, Manes.08G134800, Manes.09G044500, Manes.01G129900

Targets with a motif in a conserved element (48):
Manes.01G067700 Manes.01G089800 Manes.01G272100 Manes.02G027900 Manes.02G074300 Manes.02G128500 Manes.02G152200 Manes.02G160900 Manes.02G199800 Manes.03G039000 Manes.03G058900 Manes.03G079200 Manes.03G088100 Manes.03G129100 Manes.04G008400 Manes.04G034600 Manes.05G136400 Manes.05G175700 Manes.05G180900 Manes.06G078700 Manes.06G080100 Manes.06G080400 Manes.07G098900 Manes.07G130100 Manes.08G025100
Manes.08G035300 Manes.08G078900 Manes.11G130900 Manes.12G006900 Manes.12G071800 Manes.12G106900 Manes.12G110900 Manes.12G141600 Manes.13G026400 Manes.13G143500 Manes.14G014300 Manes.14G037700 Manes.14G129000 Manes.15G004500 Manes.15G047500 Manes.15G053000 Manes.15G125000 Manes.16G034200 Manes.17G075600 Manes.17G091800 Manes.18G040300 Manes.S045200 Manes.S076400
